D-glycero-D-manno-heptose 7-phosphate biosynthesis in Grimontia sedimenti

Class: Carbohydrate biosynthesis. Proteins placed by automatic annotation (unreviewed entries).

Sub-pathway: D-glycero-alpha-D-manno-heptose 7-phosphate and D-glycero-beta-D-manno-heptose 7-phosphate from sedoheptulose 7-phosphate
Step 1 of 1: D-sedoheptulose-7-phosphate isomerase (EC 5.3.1.28). Genes: gmhA (G5S52_11245, A0A6M1RIZ6), lpcA (G5S52_13485, A0A6M1RRH0)
  2 D-sedoheptulose 7-phosphate = D-glycero-alpha-D-manno-heptose 7-phosphate + D-glycero-beta-D-manno-heptose 7-phosphate [RHEA:27489]
